Purine nucleoside salvage in Mycolicibacterium hodleri

Class: Purine metabolism. Proteins placed by automatic annotation (unreviewed entries).

Member: purine-nucleoside phosphorylase (EC 2.4.2.1). Genes: EAH80_13890 (A0A502EAI8), D8S82_18570 (A0A544VYL7)
  a purine 2'-deoxy-D-ribonucleoside + phosphate = a purine nucleobase + 2-deoxy-alpha-D-ribose 1-phosphate [RHEA:36431]
